One subsystem of Path2Models BMID000000141475, a genome-scale metabolic model of Rhizobium leguminosarum bv. viciae (strain 3841): 6 reactions and 12 genes.
The model assigns no subsystems; reactions are grouped by the KEGG pathway of their KEGG reaction, so a group may be only a fragment of its pathway. Arrows are two-way because the pipeline did not curate directions.

1. R03898, EC 4.2.1.35
   H2O + citraconate(2-) <-> D-erythro-3-methylmalate(2-)  (intracellular)
   Genes: leuC or leuD
   KEGG R03898

2. (2R,3S)-3-methylmalate:NAD+ oxidoreductase, EC 1.1.1.85, 1.1.1.n5
   NADH(2-) + CO(2) + 2-oxobutanoate <-> D-erythro-3-methylmalate(2-) + NAD(+)  (intracellular)
   Genes: leuB
   KEGG R00994

3. (R)-2-Methylmalate hydro-lyase, EC 4.2.1.35
   H2O + citraconate(2-) <-> D-citramalate(2-)  (intracellular)
   Genes: leuC or leuD
   KEGG R03896

4. pyruvate:pyruvate acetaldehydetransferase (decarboxylating), EC 2.2.1.6, 4.1.3.18
   H(+) + 2 pyruvate <-> CO(2) + 2-acetyllactate  (intracellular)
   Genes: ilvN or RL_RS16715 or RL_RS17185 or RL_RS27695 or RL_RS34280
   KEGG R00006, R00226

5. 4-hydroxy-4-methyl-2-oxoglutarate pyruvate-lyase (pyruvate-forming), EC 4.1.3.17
   2 pyruvate <-> 4-hydroxy-4-methyl-2-oxoglutarate(2-)  (intracellular)
   Genes: RL_RS14735 or RL_RS29525
   KEGG R00008

6. Itaconate:CoA ligase (ADP-forming), EC 6.2.1.5
   CoA + itaconate(2-) + ATP <-> itaconyl-CoA(5-) + ADP + phosphate  (intracellular)
   Genes: sucD or sucC
   KEGG R02404

Genes: leuC, leuD, leuB, ilvN, RL_RS16715, RL_RS17185, RL_RS27695, RL_RS34280, RL_RS14735, RL_RS29525, sucD, sucC

Subsystem: C5-Branched dibasic acid metabolism